Organism: Bacteroides xylanisolvens. Proteins placed by automatic annotation (unreviewed entries).

Sub-pathway: IMP from 5-formamido-1-(5-phospho-D-ribosyl)imidazole-4-carboxamide
Step 1 of 1: IMP cyclohydrolase (EC 3.5.4.10); phosphoribosylaminoimidazolecarboxamide formyltransferase (EC 2.1.2.3). Genes: purH (GA574_21930, A0A1I4XWY7)
  IMP + H2O = 5-formamido-1-(5-phospho-D-ribosyl)imidazole-4-carboxamide [RHEA:18445]
  (6R)-10-formyltetrahydrofolate + 5-amino-1-(5-phospho-beta-D-ribosyl)imidazole-4-carboxamide = 5-formamido-1-(5-phospho-D-ribosyl)imidazole-4-carboxamide + (6S)-5,6,7,8-tetrahydrofolate [RHEA:22192]

Sub-pathway: N(1)-(5-phospho-D-ribosyl)glycinamide from 5-phospho-alpha-D-ribose 1-diphosphate
Step 1 of 2: amidophosphoribosyltransferase (EC 2.4.2.14). Genes: GA574_28370 (A0A415G1L0)
  5-phospho-beta-D-ribosylamine + L-glutamate + diphosphate = 5-phospho-alpha-D-ribose 1-diphosphate + L-glutamine + H2O [RHEA:14905]
Step 2 of 2: phosphoribosylamine--glycine ligase (EC 6.3.4.13). Genes: purD (GA574_22480, A0A1Y4VUL0)
  5-phospho-beta-D-ribosylamine + glycine + ATP = N(1)-(5-phospho-beta-D-ribosyl)glycinamide + ADP + phosphate + H(+) [RHEA:17453]

Sub-pathway: N(2)-formyl-N(1)-(5-phospho-D-ribosyl)glycinamide from N(1)-(5-phospho-D-ribosyl)glycinamide (10-formyl THF route)
Step 1 of 1: phosphoribosylglycinamide formyltransferase 1 (EC 2.1.2.2). Genes: purN (GA574_16040, A0A174G3K4)
  N(1)-(5-phospho-beta-D-ribosyl)glycinamide + (6R)-10-formyltetrahydrofolate = N(2)-formyl-N(1)-(5-phospho-beta-D-ribosyl)glycinamide + (6S)-5,6,7,8-tetrahydrofolate + H(+) [RHEA:15053]

Sub-pathway: N(2)-formyl-N(1)-(5-phospho-D-ribosyl)glycinamide from N(1)-(5-phospho-D-ribosyl)glycinamide (formate route)
Step 1 of 1: phosphoribosylglycinamide formyltransferase 2 (EC 6.3.1.21). Genes: purT (GA574_14055, A0A5N0LX68)
  N(1)-(5-phospho-beta-D-ribosyl)glycinamide + formate + ATP = N(2)-formyl-N(1)-(5-phospho-beta-D-ribosyl)glycinamide + ADP + phosphate + H(+) [RHEA:24829]

Sub-pathway: 5-amino-1-(5-phospho-D-ribosyl)imidazole from N(2)-formyl-N(1)-(5-phospho-D-ribosyl)glycinamide
Step 1 of 2: phosphoribosylformylglycinamidine synthase (EC 6.3.5.3). Genes: purL (GA574_17725, A0A174EDC2)
  N(2)-formyl-N(1)-(5-phospho-beta-D-ribosyl)glycinamide + L-glutamine + ATP + H2O = 2-formamido-N(1)-(5-O-phospho-beta-D-ribosyl)acetamidine + L-glutamate + ADP + phosphate + H(+) [RHEA:17129]
Step 2 of 2: phosphoribosylformylglycinamidine cyclo-ligase (EC 6.3.3.1). Genes: GA574_12100 (A0A1Y4V3Y6)
  2-formamido-N(1)-(5-O-phospho-beta-D-ribosyl)acetamidine + ATP = 5-amino-1-(5-phospho-beta-D-ribosyl)imidazole + ADP + phosphate + H(+) [RHEA:23032]

Sub-pathway: 5-amino-1-(5-phospho-D-ribosyl)imidazole-4-carboxylate from 5-amino-1-(5-phospho-D-ribosyl)imidazole (N5-CAIR route)
Step 2 of 2: 5-(carboxyamino)imidazole ribonucleotide mutase (EC 5.4.99.18). Genes: purE (GA574_25170, A0A1Y4V713)
  5-carboxyamino-1-(5-phospho-D-ribosyl)imidazole + H(+) = 5-amino-1-(5-phospho-D-ribosyl)imidazole-4-carboxylate [RHEA:13193]

Sub-pathway: 5-amino-1-(5-phospho-D-ribosyl)imidazole-4-carboxamide from 5-amino-1-(5-phospho-D-ribosyl)imidazole-4-carboxylate
Step 1 of 2: phosphoribosylaminoimidazolesuccinocarboxamide synthase (EC 6.3.2.6). Genes: purC (GA574_12130, A0A173ZCG9)
  5-amino-1-(5-phospho-D-ribosyl)imidazole-4-carboxylate + L-aspartate + ATP = (2S)-2-[5-amino-1-(5-phospho-beta-D-ribosyl)imidazole-4-carboxamido]succinate + ADP + phosphate + 2 H(+) [RHEA:22628]
Step 2 of 2: adenylosuccinate lyase (EC 4.3.2.2). Genes: purB (GA574_04315, A0A1H4H3N9)
  (2S)-2-[5-amino-1-(5-phospho-beta-D-ribosyl)imidazole-4-carboxamido]succinate = 5-amino-1-(5-phospho-beta-D-ribosyl)imidazole-4-carboxamide + fumarate [RHEA:23920]
  N(6)-(1,2-dicarboxyethyl)-AMP = fumarate + AMP [RHEA:16853]

Sub-pathway: formate from 10-formyl-5,6,7,8-tetrahydrofolate
Step 1 of 1: formyltetrahydrofolate deformylase (EC 3.5.1.10). Genes: purU (GA574_26510, A0A1Y4VFT9)
  (6R)-10-formyltetrahydrofolate + H2O = (6S)-5,6,7,8-tetrahydrofolate + formate + H(+) [RHEA:19833]

Pathway: IMP biosynthesis via de novo pathway (purine metabolism) in Bacteroides xylanisolvens.
